Organism: Davidia involucrata
Source: MapMan bin assignment (PLAZA 5.0)

Component EAF7 (2):
Dinv16724 Dinv34077

Methylation reader component MRG (2):
Dinv26870, Dinv39260

MapMan bin: Chromatin organisation > post-translational histone modification > histone acetylation > NuA4 histone acetyltransferase complex > TINTIN module
Identifier: 12.3.1.1.3
Parent bin: Chromatin organisation > post-translational histone modification > histone acetylation > NuA4 histone acetyltransferase complex
Child terms with annotated genes: Chromatin organisation > post-translational histone modification > histone acetylation > NuA4 histone acetyltransferase complex > TINTIN module > component EAF7 (2); Chromatin organisation > post-translational histone modification > histone acetylation > NuA4 histone acetyltransferase complex > TINTIN module > methylation reader component MRG (2)
